Inositol phosphate metabolism - Spiribacter roseus
KEGG pathway sros00562
Organism: Spiribacter roseus (Prokaryotes > Bacteria > other Gammaproteobacteria > Spiribacter)
Genes are placed on KEGG's reference pathway by orthology. The organism may not use every step.
Class: Metabolism > Carbohydrate metabolism

Reactions
  1D-myo-Inositol 3-phosphate => myo-Inositol. 1D-myo-Inositol 3-phosphate + H2O <=> myo-Inositol + Orthophosphate (R01187, EC 3.1.3.25). Catalysed by myo-inositol-1(or 4)-monophosphatase: BBH56_02175.
  Inositol 1-phosphate => myo-Inositol. Inositol 1-phosphate + H2O <=> myo-Inositol + Orthophosphate (R01185, EC 3.1.3.25). Catalysed by myo-inositol-1(or 4)-monophosphatase: BBH56_02175.
  Glycerone phosphate => D-Glyceraldehyde 3-phosphate. D-Glyceraldehyde 3-phosphate <=> Glycerone phosphate (R01015, EC 5.3.1.1). Catalysed by triosephosphate isomerase (TIM): BBH56_02315.
  myo-Inositol 4-phosphate => myo-Inositol. myo-Inositol 4-phosphate + H2O <=> myo-Inositol + Orthophosphate (R01186, EC 3.1.3.25). Catalysed by myo-inositol-1(or 4)-monophosphatase: BBH56_02175.
